Organism: Emberiza fucata. Proteins placed by automatic annotation (unreviewed entries).

Sub-pathway: D-fructose 6-phosphate from N-acetylneuraminate
Step 4 of 5: N-acetylglucosamine-6-phosphate deacetylase (EC 3.5.1.25). Genes: Amdhd2 (EMBFUC_R06186, A0A7K4VC05)
  N-acetyl-D-glucosamine 6-phosphate + H2O = D-glucosamine 6-phosphate + acetate [RHEA:22936]

Pathway: N-acetylneuraminate degradation (amino-sugar metabolism) in Emberiza fucata.
